Selenocompound metabolism - Oceanithermus profundus
KEGG pathway opr00450
Organism: Oceanithermus profundus (Prokaryotes > Bacteria > Deinococcota > Oceanithermus)
Genes are placed on KEGG's reference pathway by orthology. The organism may not use every step.
Class: Metabolism > Metabolism of other amino acids

## Reactions
- L-Selenocysteine => L-Alanine + Hydrogen selenide. L-Selenocysteine + Reduced acceptor <=> Hydrogen selenide + L-Alanine + Acceptor (R03599, EC 4.4.1.16). Catalysed by cysteine desulfurase / selenocysteine lyase: Ocepr_1414.
- Selenohomocysteine => L-Selenomethionine. Selenohomocysteine + 5-Methyltetrahydropteroyltri-L-glutamate <=> L-Selenomethionine + Tetrahydropteroyltri-L-glutamate (R09365, EC 2.1.1.13). Catalysed by 5-methyltetrahydrofolate--homocysteine methyltransferase: Ocepr_1445.
- L-Selenomethionine => Methaneselenol. L-Selenomethionine + H2O <=> Methaneselenol + Ammonia + 2-Oxobutanoate (R04770, EC 4.4.1.11). Catalysed by methionine-gamma-lyase: Ocepr_1578.
- L-Selenomethionine => Selenomethionyl-tRNA(Met). ATP + L-Selenomethionine + tRNA(Met) <=> AMP + Diphosphate + Selenomethionyl-tRNA(Met) (R04773, EC 6.1.1.10). Catalysed by methionyl-tRNA synthetase: Ocepr_1081.
- Selenite => Hydrogen selenide. Hydrogen selenide + 3 NADP+ + 3 H2O <=> Selenite + 3 NADPH + 5 H+ (R03596, EC 1.8.1.9). Catalysed by thioredoxin reductase (NADPH): Ocepr_2131.
- Methylselenic acid => Methaneselenol. 2 NADPH + 2 H+ + Methylselenic acid <=> 2 NADP+ + 2 H2O + Methaneselenol (R09372, EC 1.8.1.9). Catalysed by thioredoxin reductase (NADPH): Ocepr_2131.
